EMBL GEMs Serinicoccus marinus DSM 15273: Arginine and proline metabolism
Organism: Serinicoccus marinus DSM 15273
24 reactions and 22 genes.
The model file names no subsystems; reactions are grouped by the subsystem or pathway that their identifiers have in BiGG, VMH, KEGG or MetaCyc, so a group may be only a fragment of its pathway.

reaction | equation | compartment | EC | gene rule | PMID
Acetylornithine deacetylase | N2-Acetyl-L-ornithine + H2O → Acetate + Ornithine | cytosol | 3.5.1.16 | WP_084485068.1 | -
Ornithine carbamoyltransferase | Carbamoyl phosphate + Ornithine ⇌ L-Citrulline + H+ + Phosphate | cytosol | 2.1.3.3 | WP_022924511.1 | -
Argininosuccinate synthase | L-Aspartate + ATP + L-Citrulline → AMP + N(omega)-(L-Arginino)succinate + H+ + Diphosphate | cytosol | 6.3.4.5 | WP_028131067.1 | -
Argininosuccinate lyase | N(omega)-(L-Arginino)succinate ⇌ L-Arginine + Fumarate | cytosol | 4.3.2.1 | WP_028131067.1 or WP_028131115.1 | -
Ornithine cyclodeaminase | Ornithine → Ammonium + L-Proline | cytosol | 4.3.1.12 | WP_084485035.1 | -
Proline dehydrogenase | FAD + L-Proline → 1-Pyrroline-5-carboxylate + FADH2 + H+ | cytosol | 1.5.99.8 | WP_022924817.1 or WP_022925493.1 | -
1-pyrroline-5-carboxylate dehydrogenase | 1-Pyrroline-5-carboxylate + 2 H2O + NAD+ → L-Glutamate + H+ + NADH | cytosol | 1.5.1.12 | WP_022924158.1 or WP_022924817.1 | -
N-acetylglutamate synthase | Acetyl-CoA + L-Glutamate → N-Acetyl-L-glutamate + CoA + H+ | cytosol | 2.3.1.1 | - | -
Acetylornithine transaminase | N2-Acetyl-L-ornithine + 2-Oxoglutarate ⇌ N-Acetyl-L-glutamate 5-semialdehyde + L-Glutamate | cytosol | 2.6.1.11 | WP_022924816.1 | -
N-acetylornithine deacetylase | N-Acetyl-L-glutamate 5-semialdehyde + H2O → Acetate + L-Glutamate 5-semialdehyde | cytosol | - | WP_084485068.1 | -
L-glutamate 5-semialdehyde dehydratase (spontaneous) | L-Glutamate 5-semialdehyde → 1-Pyrroline-5-carboxylate + H+ + H2O | cytosol | - | none (spontaneous) | -
Pyrroline-5-carboxylate reductase | 1-Pyrroline-5-carboxylate + 2 H+ + NADPH → NADP+ + L-Proline | cytosol | 1.5.1.2 | WP_022925494.1 | -
Pyrroline-5-carboxylate reductase(nadh) | 1-Pyrroline-5-carboxylate + 2 H+ + NADH → NAD+ + L-Proline | cytosol | 1.5.99.8 | WP_022925494.1 | -
Glutamate 5-kinase | ATP + L-Glutamate → ADP + L-Glutamate 5-phosphate | cytosol | 2.7.2.11 | WP_022925656.1 | -
Glutamate-5-semialdehyde dehydrogenase | L-Glutamate 5-phosphate + H+ + NADPH → L-Glutamate 5-semialdehyde + NADP+ + Phosphate | cytosol | 1.2.1.41 | WP_022925655.1 | -
Glutamate 5 semialdehyde dehydrogenase | L-Glutamate 5-phosphate + H+ + NADH → L-Glutamate 5-semialdehyde + NAD+ + Phosphate | cytosol | 1.2.1.41 | WP_022925655.1 | -
Ornithine transaminase | 2-Oxoglutarate + Ornithine → L-Glutamate + L-Glutamate 5-semialdehyde | cytosol | 2.6.1.13 | WP_022925245.1 | -
Aminopeptidase (pro-gly) | H2O + L-Prolinylglycine → Glycine + L-Proline | cytosol | - | WP_028130986.1 | -
Carbamoyl-phosphate synthase (glutamine-hydrolysing) | 2 ATP + L-Glutamine + H2O + Bicarbonate → 2 ADP + Carbamoyl phosphate + L-Glutamate + 2 H+ + Phosphate | cytosol | 6.3.5.5 | WP_022924102.1 or WP_022924103.1 | -
Putrescine Transaminase | 2-Oxoglutarate + Putrescine → 4-Aminobutanal + L-Glutamate | cytosol | 2.6.1.82 | WP_084485047.1 | -
Aminobutyraldehyde dehydrogenase | 4-Aminobutanal + H2O + NAD+ → 4-Aminobutanoate + 2 H+ + NADH | cytosol | 1.2.1.3 | WP_028130950.1 | -
4-aminobutyrate transaminase | 4-Aminobutanoate + 2-Oxoglutarate → L-Glutamate + Succinic semialdehyde | cytosol | 2.6.1.19 | WP_022924816.1 or WP_084485047.1 | -
Succinate-semialdehyde dehydrogenase (NAD) | H2O + NAD+ + Succinic semialdehyde → 2 H+ + NADH + Succinate | cytosol | 1.2.1.24 | WP_022923246.1 or WP_022923689.1 or WP_022924670.1 or WP_028130810.1 | -
Succinate-semialdehyde dehydrogenase (NADP) | H2O + NADP+ + Succinic semialdehyde → 2 H+ + NADPH + Succinate | cytosol | 1.2.1.79 | WP_022923246.1 or WP_022924670.1 or WP_028130810.1 | -